EMBL GEMs Novosphingobium tardaugens NBRC 16725: Pentose phosphate pathway
Organism: Novosphingobium tardaugens NBRC 16725
12 reactions and 11 genes.
The model file names no subsystems; reactions are grouped by the subsystem or pathway that their identifiers have in BiGG, VMH, KEGG or MetaCyc, so a group may be only a fragment of its pathway.

reaction | equation | compartment | EC | gene rule | PMID
Sedoheptulose 1,7-bisphosphate D-glyceraldehyde-3-phosphate-lyase | Sedoheptulose 1,7-bisphosphate <-> Dihydroxyacetone phosphate + D-Erythrose 4-phosphate | cytosol | 4.1.2.13 | WP_021688227.1 | -
Transaldolase | Glyceraldehyde 3-phosphate + Sedoheptulose 7-phosphate <-> D-Erythrose 4-phosphate + D-Fructose 6-phosphate | cytosol | 2.2.1.2 | WP_021689005.1 | -
Transketolase | D-Erythrose 4-phosphate + D-Xylulose 5-phosphate <-> D-Fructose 6-phosphate + Glyceraldehyde 3-phosphate | cytosol | 2.2.1.1 | WP_021688231.1 | -
Transketolase | Alpha-D-Ribose 5-phosphate + D-Xylulose 5-phosphate <-> Glyceraldehyde 3-phosphate + Sedoheptulose 7-phosphate | cytosol | 2.2.1.1 | WP_021688231.1 | -
Glucose 6-phosphate dehydrogenase | D-Glucose 6-phosphate + NADP+ <-> 6-phospho-D-glucono-1,5-lactone + H+ + NADPH | cytosol | 1.1.1.49 | WP_021690254.1 | -
6-phosphogluconolactonase | 6-phospho-D-glucono-1,5-lactone + H2O -> 6-Phospho-D-gluconate + H+ | cytosol | 3.1.1.31 | WP_021691416.1 | -
6-phosphogluconate dehydratase | 6-Phospho-D-gluconate -> 2-Dehydro-3-deoxy-D-gluconate 6-phosphate + H2O | cytosol | 4.2.1.12 | WP_021690253.1 | -
2-dehydro-3-deoxy-phosphogluconate aldolase | 2-Dehydro-3-deoxy-D-gluconate 6-phosphate -> Glyceraldehyde 3-phosphate + Pyruvate | cytosol | 4.1.2.55 | WP_021690251.1 | -
Glucose 6 phosphate isomerase | D-Glucose 6-phosphate <-> Beta D glucose 6 phosphate | cytosol | 5.3.1.9 | WP_021689320.1 or WP_084620384.1 | -
Beta-D-Glucose-6-phosphate NADP+ 1-oxoreductase | NADP+ + Beta D glucose 6 phosphate -> 6-phospho-D-glucono-1,5-lactone + H+ + NADPH | cytosol | 1.1.1.49 | WP_021690254.1 | -
Ribose-5-phosphate isomerase | Alpha-D-Ribose 5-phosphate <-> D-Ribulose 5-phosphate | cytosol | 5.3.1.6 | WP_021690759.1 | -
Ribulose 5-phosphate 3-epimerase | D-Ribulose 5-phosphate <-> D-Xylulose 5-phosphate | cytosol | 5.1.3.1 | WP_021689686.1 | -

Genes: WP_021690251.1, WP_021690253.1, WP_021688227.1, WP_021690254.1, WP_021689320.1, WP_084620384.1, WP_021691416.1, WP_021689686.1, WP_021690759.1, WP_021689005.1, WP_021688231.1